Biosynthesis of various plant secondary metabolites - Bacteroides hominis Tbg-22
KEGG pathway bhom00999
Organism: Bacteroides hominis Tbg-22
Projected from a reference pathway through KEGG orthologs, so not all of it need apply to this organism.
Only part of this genome's gene assignments is listed here.
Class: Metabolism > Biosynthesis of other secondary metabolites

Reactions:
L-Methionine => S-Adenosyl-L-methionine. Orthophosphate + Diphosphate + S-Adenosyl-L-methionine <=> ATP + L-Methionine + H2O (R00177, EC 2.5.1.6). Catalysed by S-adenosylmethionine synthetase: metK (OXB14_003885).
